Pathway: RNA polymerase - Psychrobacillus psychrotolerans
KEGG pathway ppst03020
Organism: Psychrobacillus psychrotolerans (Prokaryotes > Bacteria > Bacilli > Psychrobacillus)
Derived from the reference map by orthology, which does not show that the pathway is active here.
Only part of this genome's gene assignments is listed here.
Class: Genetic Information Processing > Transcription

Genes:
* rpoB (ACN6MU_16515): DNA-directed RNA polymerase subunit beta [K03043; EC 2.7.7.6]
* rpoC (ACN6MU_16520): DNA-directed RNA polymerase subunit beta' [K03046; EC 2.7.7.6]
